Pathway: Chemical carcinogenesis - receptor activation - Hipposideros armiger (great roundleaf bat)
KEGG pathway hai05207
Organism: Hipposideros armiger (great roundleaf bat) (Eukaryotes > Animals > Mammals > Chiroptera)
Projected from a reference pathway through KEGG orthologs, so not all of it need apply to this organism.
Class: Human Diseases > Cancer: overview

Carcinogenesis is a multistage process that consists of initiation, promotion, and progression stages. Chemicals or environmental factors may act at any of these stages to induce and/or enhance the carcinogenic process. Based on their mode-of-action, carcinogens can be classified as genotoxic or non-genotoxic. Genotoxic agent begins their action at the deoxyribonucleic acid (DNA) level, causing DNA damage through several mechanisms. Non-genotoxic carcinogens are chemicals that cause the development of tumors through multiple non-genotoxic events and epigenetic alterations without direct interaction with DNA. One non-genotoxic mechanism involves receptor activation. Biological mechanisms involving receptor activation fall into two broad categories: (i) those that involve cell surface receptors and some intracellular receptors that activate signal transduction pathways, resulting in biological responses, including gene transcription, and (ii) those that involve intracellular receptors that translocate into the nucleus and act as transcription factors regulating gene expression. Both classes of receptors can be involved in mechanisms of carcinogenesis.

Interactions and regulation (reference wiring, genes placed by orthology)
* Key: -> activation, -| inhibition, => induced expression, =| repressed expression, --- binding, -+- dissociation, ..> indirect effect, -/- lost interaction, ... state change.
* Nicotine -> 109372169 [CHRNA7]; CHRNA4/CHRNB2; CHRNA3/CHRNB4; CHRNA3/CHRNB2
* CHRNA4/CHRNB2 -> JAK2
* JAK2 -> STAT3
* STAT3 => IKBKE; CCND1
* 109372169 [CHRNA7] -> ARRB2/ARRB1; JAK2
* ARRB2/ARRB1 -> SRC
* SRC -> RAF1
* RAF1 -> RB1
* RB1 -/- E2F1
* E2F1 => BIRC5; XIAP; CDC6; CDC25A
* 4-(N-Nitrosomethylamino)-1-(3-pyridyl)-1-butanone -> 109372169 [CHRNA7]; CHRNA4/CHRNB2; CHRNA3/CHRNB4; CHRNA3/CHRNB2
* N'-Nitrosonornicotine -> 109372169 [CHRNA7]; CHRNA4/CHRNB2; CHRNA3/CHRNB4; CHRNA3/CHRNB2
* Calcium cation -> PIK3CD group (PIK3CD, PIK3CB, PIK3CA, PIK3R2, PIK3R1, PIK3R3); HRAS group (HRAS, KRAS, NRAS, 109385150 [HRAS])
* PIK3CD group -> Phosphatidylinositol-3,4,5-trisphosphate
* Phosphatidylinositol-3,4,5-trisphosphate -> AKT1 group (AKT1, AKT2, AKT3, 109385878 [AKT])
* AKT1 group -> MTOR; NFKB1/RELA; BIRC5
* HRAS group -> RAF1
* RAF1 -> MAP2K1/MAP2K2 (phosphorylation)
* MAP2K1/MAP2K2 -> MAPK3/MAPK1 (phosphorylation)
* MAPK3/MAPK1 -> FOS; JUN/109371257 [JUN]; MYC; BCL2
* Serotonin -> PRKCA/PRKCB/PRKCG (indirect effect)
* PRKCA/PRKCB/PRKCG -> RAF1
* Bombesin -> PRKCA/PRKCB/PRKCG (indirect effect)
* L-Adrenaline -> ADRB1/ADRB2/ADRB3
* ADRB1/ADRB2/ADRB3 -> 109380071 [GNAS]/109380072 [GNAS]; GNAI2/GNAI3/GNAI1
* GNAI2/GNAI3/GNAI1 -> PIK3CD group
* AKT1 group -| BAD (phosphorylation)
* 109380071 [GNAS]/109380072 [GNAS] -> ADCY1 group (ADCY1, ADCY2, ADCY3, ADCY4, ADCY5, ADCY6, ADCY7, ADCY8, ADCY9)
* ADCY1 group -> 3',5'-Cyclic AMP
* 3',5'-Cyclic AMP -> PRKACB/PRKACA
* PRKACB/PRKACA -> CREB1 group (CREB1, ATF2, ATF4, CREB3L4, CREB3, CREB3L2, CREB3L1, CREB3L3, CREB5, ATF6B) (phosphorylation)
* L-Noradrenaline -> ADRB1/ADRB2/ADRB3
* Nicotine -> ADRB1/ADRB2/ADRB3; CHRNA9
* CHRNA9 -> PIK3CD group
* PIK3CD group -> RPS6KA3/RPS6KA1/RPS6KA2
* AKT1 group -> ESR1/ESR2 (phosphorylation)
* RPS6KA3/RPS6KA1/RPS6KA2 -> ESR1/ESR2
* 4-(N-Nitrosomethylamino)-1-(3-pyridyl)-1-butanone -> ADRB1/ADRB2/ADRB3; CHRNA9
* Bisphenol A -> ESR1/ESR2
* ESR1/ESR2 -> SRC
* SRC -> HRAS group
* MAPK3/MAPK1 -> ESR1/ESR2 (phosphorylation)
* Estradiol-17beta -> ESR1/ESR2
* Bisphenol A -> EGFR
* EGFR -> GRB2
* GRB2 -> SOS1/SOS2
* SOS1/SOS2 -> HRAS group
* the complex of VDR group (VDR, FOS, JUN, 109371257 [JUN]) + ESR1/ESR2 => CHRNA9; CCND3
* Arsenite/Sodium arsenite -> EGFR
* EGFR -> PIK3CD group
* AKT1 group -> MTOR (indirect effect)
* MTOR -| EIF4EBP1 (phosphorylation)
* MTOR -> RPS6KB1/RPS6KB2 (phosphorylation)
* Progesterone -> PAQR7/PAQR8/PAQR5; PGR; AR
* PAQR7/PAQR8/PAQR5 -> PIK3CD group
* Medroxyprogesterone acetate -> PAQR7/PAQR8/PAQR5; the complex of PGR + SRC; PGR; AR
* the complex of PGR + SRC -> PIK3CD group; GRB2
* PGR => CCND1; TNFSF11; STAT5A; BCL6; KLF5; KLF4; WNT1; NOTCH2; JAG1
* ESR1/ESR2 => EGF; FGF18 group (FGF18, FGF8, FGF7, FGF17, FGF16, FGF3, FGF4, FGF20, FGF5, FGF6, FGF10, FGF9, FGF22); DLL4/DLL3/DLL1
* 2,3,7,8-Tetrachlorodibenzodioxin -> AHR
* Benzo[a]pyrene -> AHR
* Hexachlorobenzene -> AHR
* 3,3',4,4',5-Pentachlorobiphenyl -> AHR
* DDT -> NR1I3
* the complex of AHR + ARNT => CYP1A1; CYP1B1; EPHX1 group (EPHX1, EPHX2, EPHX3, EPHX4); GSTO1 group (GSTO1, MGST3, GSTM3, GSTA4, MGST1, MGST2, 109379590 [GST], 109394864 [GST], 109394911 [GST], 109394912 [GST], 109378801 [GST], 109391304 [GST], 109391297 [GST], 109394880 [GST]); 109375062 [UGT] group (109375062 [UGT], 109377020 [UGT], 109377021 [UGT], 109376175 [UGT], 109376177 [UGT], 109376178 [UGT], 109376179 [UGT]); 109376598 [CYP2B]/109376600 [CYP2B]
* Bis(2-ethylhexyl)phthalate -> PPARA
* Di(2-ethylhexyl) adipate -> PPARA
* Nafenopin -> PPARA
* Clofibrate -> PPARA
* Phenobarbital -> NR1I3
* Gemfibrozil -> PPARA
* Trichloroacetate -> PPARA
* the complex of NR1I3 + RXRA group (RXRA, RXRB, 109385199 [RXRG], 109392300 [RXRG]) => 109376598 [CYP2B]/109376600 [CYP2B]; 109378053 [CYP3A]; CYP1A1/CYP1A2
* PPARA --- RXRA group

Genes
* 109372169: nicotinic acetylcholine receptor alpha-7 [K04809]
* ARRB2 (109394691): beta-arrestin-2 isoform X1 [K04439]
* ARRB1 (109386336): beta-arrestin-1 isoform X1 [K04439]
* SRC (109377191): proto-oncogene tyrosine-protein kinase Src isoform X1 [K05704; EC 2.7.10.2]
* RAF1 (109384548): RAF proto-oncogene serine/threonine-protein kinase isoform X1 [K04366; EC 2.7.11.1]
* RB1 (109387138): retinoblastoma-associated protein [K06618]
* E2F1 (109377242): transcription factor E2F1 [K17454]
* BIRC5 (109383622): baculoviral IAP repeat-containing protein 5 [K08731]
* XIAP (109390892): E3 ubiquitin-protein ligase XIAP isoform X1 [K04725; EC 2.3.2.27]
* CDC6 (109380808): cell division control protein 6 homolog [K02213]
* CDC25A (109375294): M-phase inducer phosphatase 1 isoform X1 [K06645; EC 3.1.3.48]
* JAK2 (109384506): tyrosine-protein kinase JAK2 isoform X1 [K04447; EC 2.7.10.2]
* STAT3 (109395763): signal transducer and activator of transcription 3 isoform X1 [K04692]
* IKBKE (109386512): inhibitor of nuclear factor kappa-B kinase subunit epsilon isoform X1 [K07211; EC 2.7.11.10]
* CCND1 (109389297): G1/S-specific cyclin-D1 isoform X1 [K04503]
* CHRNA4 (109380068): neuronal acetylcholine receptor subunit alpha-4 isoform X1 [K04806]
* CHRNB2 (109393402): neuronal acetylcholine receptor subunit beta-2 [K04813]
* CHRNA3 (109381384): neuronal acetylcholine receptor subunit alpha-3 [K04805]
* CHRNB4 (109381468): neuronal acetylcholine receptor subunit beta-4 isoform X1 [K04815]
* CACNA1C (109388950): voltage-dependent L-type calcium channel subunit alpha-1C isoform X1 [K04850]
* CACNA1D (109395944): voltage-dependent L-type calcium channel subunit alpha-1D isoform X1 [K04851]
* CACNA1F (109374806): voltage-dependent L-type calcium channel subunit alpha-1F isoform X1 [K04853]
* CACNA1S (109380439): voltage-dependent L-type calcium channel subunit alpha-1S [K04857]
* CACNA1B (109382541): voltage-dependent N-type calcium channel subunit alpha-1B [K04849]
* CACNA1A (109394251): voltage-dependent P/Q-type calcium channel subunit alpha-1A isoform X1 [K04344]
* PIK3CD (109381238): phosphatidylinositol 4,5-bisphosphate 3-kinase catalytic subunit delta isoform [K00922; EC 2.7.1.153]
* PIK3CB (109394108): phosphatidylinositol 4,5-bisphosphate 3-kinase catalytic subunit beta isoform [K00922; EC 2.7.1.153]
* PIK3CA (109372681): phosphatidylinositol 4,5-bisphosphate 3-kinase catalytic subunit alpha isoform isoform X1 [K00922; EC 2.7.1.153]
* PIK3R2 (109382484): phosphatidylinositol 3-kinase regulatory subunit beta [K02649]
* PIK3R1 (109395865): phosphatidylinositol 3-kinase regulatory subunit alpha isoform X1 [K02649]
* PIK3R3 (109373811): phosphatidylinositol 3-kinase regulatory subunit gamma isoform X1 [K02649]
* AKT1 (109381083): RAC-alpha serine/threonine-protein kinase [K04456; EC 2.7.11.1]
* 109385878: RAC-beta serine/threonine-protein kinase-like isoform X1 [K04456; EC 2.7.11.1]
* AKT2 (109374859): RAC-beta serine/threonine-protein kinase [K04456; EC 2.7.11.1]
* AKT3 (109385353): RAC-gamma serine/threonine-protein kinase isoform X1 [K04456; EC 2.7.11.1]
* MTOR (109381262): serine/threonine-protein kinase mTOR [K07203; EC 2.7.11.1]
* NFKB1 (109372541): nuclear factor NF-kappa-B p105 subunit isoform X1 [K02580]
* RELA (109384322): transcription factor p65 isoform X1 [K04735]
* HRAS (109375639): GTPase HRas isoform X1 [K02833]
* 109385150: GTPase HRas-like [K02833]
* KRAS (109389264): GTPase KRas isoform X1 [K07827]
* NRAS (109377015): GTPase NRas [K07828]
* MAP2K1 (109385252): dual specificity mitogen-activated protein kinase kinase 1 isoform X1 [K04368; EC 2.7.12.2]
* MAP2K2 (109388626): dual specificity mitogen-activated protein kinase kinase 2 [K04369; EC 2.7.12.2]
* MAPK3 (109385803): mitogen-activated protein kinase 3 isoform X1 [K04371; EC 2.7.11.24]
* MAPK1 (109394900): mitogen-activated protein kinase 1 [K04371; EC 2.7.11.24]
* FOS (109381526): proto-oncogene c-Fos [K04379]
* JUN (109371251): transcription factor AP-1 [K04448]
* 109371257: transcription factor AP-1 [K04448]
* MYC (109383211): myc proto-oncogene protein [K04377]
* BCL2 (109390784): apoptosis regulator Bcl-2 isoform X1 [K02161]
* PRKCA (109380289): protein kinase C alpha type isoform X1 [K02677; EC 2.7.11.13]
* PRKCB (109386578): protein kinase C beta type isoform X1 [K19662; EC 2.7.11.13]
* PRKCG (109372505): protein kinase C gamma type [K19663; EC 2.7.11.13]
* VEGFA (109382864): vascular endothelial growth factor A [K05448]
* FGF2 (109374154): fibroblast growth factor 2 [K18497]
* ADRB1 (109392029): beta-1 adrenergic receptor [K04141]
* ADRB2 (109371751): beta-2 adrenergic receptor [K04142]
* ADRB3 (109393585): beta-3 adrenergic receptor [K04143]
* 109380071: guanine nucleotide-binding protein G(s) subunit alpha isoforms XLas isoform X1 [K04632]
* 109380072: neuroendocrine secretory protein 55 [K04632]
* ADCY1 (109373011): adenylate cyclase type 1 [K08041; EC 4.6.1.1]
* ADCY2 (109375976): adenylate cyclase type 2 [K08042; EC 4.6.1.1]
* ADCY3 (109385186): adenylate cyclase type 3 isoform X1 [K08043; EC 4.6.1.1]
* ADCY4 (109393593): adenylate cyclase type 4 [K08044; EC 4.6.1.1]
* ADCY5 (109387200): adenylate cyclase type 5 [K08045; EC 4.6.1.1]
* ADCY6 (109393238): adenylate cyclase type 6 isoform X1 [K08046; EC 4.6.1.1]
* ADCY7 (109383261): adenylate cyclase type 7 isoform X1 [K08047; EC 4.6.1.1]
* ADCY8 (109372359): adenylate cyclase type 8 [K08048; EC 4.6.1.1]
* ADCY9 (109392133): adenylate cyclase type 9 [K08049; EC 4.6.1.1]
* PRKACB (109385440): cAMP-dependent protein kinase catalytic subunit beta isoform X1 [K04345; EC 2.7.11.11]
* PRKACA (109394225): cAMP-dependent protein kinase catalytic subunit alpha isoform X1 [K04345; EC 2.7.11.11]
* CREB1 (109388316): cyclic AMP-responsive element-binding protein 1 isoform X1 [K05870]
* ATF2 (109388738): cyclic AMP-dependent transcription factor ATF-2 isoform X1 [K04450]
* ATF4 (109392248): cyclic AMP-dependent transcription factor ATF-4 [K04374]
* CREB3L4 (109373471): cyclic AMP-responsive element-binding protein 3-like protein 4 isoform X1 [K09048]
* CREB3 (109393756): cyclic AMP-responsive element-binding protein 3 [K09048]
* CREB3L2 (109388532): cyclic AMP-responsive element-binding protein 3-like protein 2 isoform X1 [K09048]
* CREB3L1 (109390233): cyclic AMP-responsive element-binding protein 3-like protein 1 isoform X1 [K09048]
* CREB3L3 (109388636): cyclic AMP-responsive element-binding protein 3-like protein 3 isoform X1 [K09048]
* CREB5 (109381368): cyclic AMP-responsive element-binding protein 5 isoform X1 [K09047]
* ATF6B (109373089): cyclic AMP-dependent transcription factor ATF-6 beta isoform X1 [K09049]
* GNAI2 (109377665): guanine nucleotide-binding protein G(i) subunit alpha-2 [K04630]
* GNAI3 (109375288): guanine nucleotide-binding protein G(k) subunit alpha [K04630]
* GNAI1 (109392892): guanine nucleotide-binding protein G(i) subunit alpha-1 [K04630]
* BAD (109384256): bcl2-associated agonist of cell death [K02158]
* CHRNA9 (109381764): neuronal acetylcholine receptor subunit alpha-9 [K04810]
* RPS6KA3 (109395688): ribosomal protein S6 kinase alpha-3 isoform X1 [K04373; EC 2.7.11.1]
* RPS6KA1 (109386772): ribosomal protein S6 kinase alpha-1 isoform X1 [K04373; EC 2.7.11.1]
* RPS6KA2 (109373920): ribosomal protein S6 kinase alpha-2 [K04373; EC 2.7.11.1]
* ESR1 (109380859): estrogen receptor isoform X1 [K08550]
* ESR2 (109376252): estrogen receptor beta isoform X1 [K08551]
* VDR (109372509): vitamin D3 receptor [K08539]
* CCND3 (109382891): G1/S-specific cyclin-D3 isoform X1 [K10152]
* EGFR (109388365): epidermal growth factor receptor isoform X1 [K04361; EC 2.7.10.1]
* GRB2 (109383688): growth factor receptor-bound protein 2 isoform X1 [K04364]
* SOS1 (109385471): son of sevenless homolog 1 isoform X1 [K03099]
* SOS2 (109375221): son of sevenless homolog 2 [K03099]
* EIF4EBP1 (109393572): eukaryotic translation initiation factor 4E-binding protein 1 [K07205]
* RPS6KB1 (109379764): ribosomal protein S6 kinase beta-1 isoform X1 [K04688; EC 2.7.11.1]
* RPS6KB2 (109384219): ribosomal protein S6 kinase beta-2 isoform X1 [K04688; EC 2.7.11.1]
* PAQR7 (109386785): membrane progestin receptor alpha isoform X1 [K25039]
* PAQR8 (109391314): membrane progestin receptor beta [K25040]
* PAQR5 (109385269): membrane progestin receptor gamma [K25041]
* PGR (109376738): progesterone receptor isoform X1 [K08556]
* TNFSF11 (109386844): tumor necrosis factor ligand superfamily member 11 [K05473]
* STAT5A (109395760): signal transducer and activator of transcription 5A [K11223]
* BCL6 (109371168): B-cell lymphoma 6 protein isoform X1 [K15618]
* KLF5 (109387907): Krueppel-like factor 5 [K09206]
* KLF4 (109379268): Krueppel-like factor 4 isoform X1 [K17846]
* WNT1 (109393219): proto-oncogene Wnt-1 [K03209]
* NOTCH2 (109389880): neurogenic locus notch homolog protein 2 [K20994]
* JAG1 (109378995): protein jagged-1 [K06052]
* AR (109385580): androgen receptor [K08557]
* EGF (109379436): pro-epidermal growth factor [K04357]
* FGF18 (109379381): fibroblast growth factor 18 [K04358]
* FGF8 (109379623): fibroblast growth factor 8 isoform X1 [K04358]
* FGF7 (109394542): fibroblast growth factor 7 [K04358]
* FGF17 (109382437): fibroblast growth factor 17 isoform X1 [K04358]
* FGF16 (109385680): fibroblast growth factor 16 [K04358]
* FGF3 (109389289): fibroblast growth factor 3 [K04358]
* FGF4 (109389290): fibroblast growth factor 4 [K04358]
* FGF20 (109394578): fibroblast growth factor 20 [K04358]
* FGF5 (109373530): fibroblast growth factor 5 isoform X1 [K04358]
* FGF6 (109392478): fibroblast growth factor 6 [K04358]
* FGF10 (109392844): fibroblast growth factor 10 [K04358]
* FGF9 (109377773): fibroblast growth factor 9 isoform X1 [K04358]
* FGF22 (109390582): fibroblast growth factor 22 [K04358]
* DLL4 (109383961): delta-like protein 4 [K06051]
* DLL3 (109395346): delta-like protein 3 [K06051]
* DLL1 (109391679): delta-like protein 1 [K06051]
* PTGES3 (109396906): prostaglandin E synthase 3 isoform X1 [K15730; EC 5.3.99.3]
* AIP (109384246): AH receptor-interacting protein isoform X1 [K17767]
* AIPL1 (109391873): aryl-hydrocarbon-interacting protein-like 1 isoform X1 [K17767]
* AHR (109386991): aryl hydrocarbon receptor [K09093]
* HSP90AA1 (109381021): heat shock protein HSP 90-alpha [K04079]
* HSP90AB1 (109382930): LOW QUALITY PROTEIN: heat shock protein HSP 90-beta [K04079]
* HSP90B1 (109387780): endoplasmin [K09487]
* KPNA1 (109388210): importin subunit alpha-5 [K23940]
* KPNA2 (109380254): importin subunit alpha-1 [K15043]
* KPNA7 (109389758): importin subunit alpha-8 [K15043]
* KPNA4 (109373154): importin subunit alpha-3 isoform X1 [K23583]
* KPNA3 (109387143): importin subunit alpha-4 isoform X1 [K23583]
* KPNA6 (109391789): importin subunit alpha-7 isoform X1 [K15042]
* KPNA5 (109396460): importin subunit alpha-6 isoform X1 [K15042]
* KPNB1 (109380819): importin subunit beta-1 [K14293]
* ARNT (109372278): aryl hydrocarbon receptor nuclear translocator isoform X1 [K09097]
* CYP1A1 (109396247): cytochrome P450 1A1 [K07408; EC 1.14.14.1]
* CYP1B1 (109385488): cytochrome P450 1B1 [K07410; EC 1.14.14.1]
* EPHX1 (109391461): epoxide hydrolase 1 [K01253; EC 3.3.2.9]
* EPHX2 (109379561): bifunctional epoxide hydrolase 2 isoform X1 [K08726; EC 3.3.2.10, 3.1.3.76]
* EPHX3 (109376078): epoxide hydrolase 3 isoform X1 [K22368; EC 3.3.2.10]
* EPHX4 (109373249): epoxide hydrolase 4 [K22369; EC 3.3.-.-]
* 109379590: glutathione S-transferase omega-2-like [K00799; EC 2.5.1.18]
* GSTO1 (109379616): glutathione S-transferase omega-1 [K00799; EC 2.5.1.18]
* MGST3 (109385209): microsomal glutathione S-transferase 3 [K00799; EC 2.5.1.18]
* GSTM3 (109371560): glutathione S-transferase Mu 3 [K00799; EC 2.5.1.18]
* 109394864: LOW QUALITY PROTEIN: glutathione S-transferase theta-2B-like [K00799; EC 2.5.1.18]
* 109394911: glutathione S-transferase theta-3-like isoform X1 [K00799; EC 2.5.1.18]
* 109394912: glutathione S-transferase theta-1 isoform X1 [K00799; EC 2.5.1.18]
* 109378801: glutathione S-transferase theta-3-like [K00799; EC 2.5.1.18]
* 109391304: glutathione S-transferase A3-like [K00799; EC 2.5.1.18]
* GSTA4 (109391315): glutathione S-transferase A4 [K00799; EC 2.5.1.18]
* MGST1 (109383169): microsomal glutathione S-transferase 1 [K00799; EC 2.5.1.18]
* MGST2 (109394184): microsomal glutathione S-transferase 2 isoform X1 [K00799; EC 2.5.1.18]
* 109391297: glutathione S-transferase alpha-4-like [K00799; EC 2.5.1.18]
* 109394880: glutathione S-transferase theta-4 [K00799; EC 2.5.1.18]
* 109375062: UDP-glucuronosyltransferase 1-1-like isoform X1 [K00699; EC 2.4.1.17]
* 109377020: UDP-glucuronosyltransferase 2A2 isoform X1 [K00699; EC 2.4.1.17]
* 109377021: UDP-glucuronosyltransferase 2A3-like [K00699; EC 2.4.1.17]
* 109376175: UDP-glucuronosyltransferase 2B31-like isoform X1 [K00699; EC 2.4.1.17]
* 109376177: UDP-glucuronosyltransferase 2B31-like [K00699; EC 2.4.1.17]
* 109376178: UDP-glucuronosyltransferase 2B31-like [K00699; EC 2.4.1.17]
* 109376179: UDP-glucuronosyltransferase 2B31-like [K00699; EC 2.4.1.17]
* 109376598: cytochrome P450 2B11-like [K07412; EC 1.14.14.1]
* 109376600: cytochrome P450 2B11-like [K07412; EC 1.14.14.1]
* NR1I3 (109376942): nuclear receptor subfamily 1 group I member 3 isoform X1 [K08541]
* RXRA (109381229): retinoic acid receptor RXR-alpha isoform X1 [K08524]
* RXRB (109392460): retinoic acid receptor RXR-beta isoform X1 [K08525]
* 109385199: retinoic acid receptor RXR-gamma-like isoform X1 [K08526]
* 109392300: retinoic acid receptor RXR-gamma-like [K08526]
* 109378053: cytochrome P450 3A12-like [K07424; EC 1.14.14.1]
* CYP1A2 (109396253): cytochrome P450 1A2 isoform X1 [K07409; EC 1.14.14.1]
* PPARA (109387625): peroxisome proliferator-activated receptor alpha [K07294]

Compounds on the reference map, across all species
Calcium cation; Progesterone; L-Noradrenaline; 3',5'-Cyclic AMP; Nicotine; Serotonin; L-Adrenaline; Estradiol-17beta; Bis(2-ethylhexyl)phthalate; DDT; Phosphatidylinositol-3,4,5-trisphosphate; Arsenite; Trichloroethene; Clofibrate; Gemfibrozil; Phenobarbital; Benzo[a]pyrene; 2,3,7,8-Tetrachlorodibenzodioxin; Medroxyprogesterone acetate; Hexachlorobenzene; Trichloroacetate; Nafenopin; Sodium arsenite; Bisphenol A; Di(2-ethylhexyl) adipate; 3,3',4,4',5-Pentachlorobiphenyl; Bombesin; N'-Nitrosonornicotine; 4-(N-Nitrosomethylamino)-1-(3-pyridyl)-1-butanone

Related pathways
* Metabolism of xenobiotics by cytochrome P450; PPAR signaling pathway; MAPK signaling pathway; cAMP signaling pathway; mTOR signaling pathway; PI3K-Akt signaling pathway; VEGF signaling pathway; Estrogen signaling pathway; Chemical carcinogenesis - DNA adducts; MicroRNAs in cancer; Chemical carcinogenesis - reactive oxygen species
